ecMitoYeast (mitoYeast-GEM): Pentose and glucuronate interconversions
Organism: Saccharomyces cerevisiae S288C
36 reactions and 13 genes.

1. alcohol dehydrogenase (glycerol, NADP) (arm) (arm_r_0164)
   D-glyceraldehyde + H+ + NADPH => pmet_r_0164  (cytoplasm)
   Genes: YPR1 [YDR368W] or GRE3 [YHR104W]

2. alcohol dehydrogenase (glycerol, NADP) (No1) (r_0164No1)
   2.3641e-06 holo_prot_Q12458 + pmet_r_0164 => glycerol + NADP(+)  (cytoplasm)
   Genes: YPR1 [YDR368W]

3. alcohol dehydrogenase (glycerol, NADP) (No2) (r_0164No2)
   0.00050505 holo_prot_P38715 + pmet_r_0164 => glycerol + NADP(+)  (cytoplasm)
   Genes: GRE3 [YHR104W]

4. aldehyde dehydrogenase (2-methylbutanol, NADP) (arm) (arm_r_0168)
   2-methylbutanal + H+ + NADPH => pmet_r_0168  (cytoplasm)
   Genes: ADH7 [YCR105W] or YPR1 [YDR368W] or ADH6 [YMR318C]

5. aldehyde dehydrogenase (2-methylbutanol, NADP) (No1) (r_0168No1)
   4.2735e-05 holo_prot_P25377 + pmet_r_0168 => 2-methylbutanol + NADP(+)  (cytoplasm)
   Genes: ADH7 [YCR105W]

6. aldehyde dehydrogenase (2-methylbutanol, NADP) (No2) (r_0168No2)
   2.3641e-06 holo_prot_Q12458 + pmet_r_0168 => 2-methylbutanol + NADP(+)  (cytoplasm)
   Genes: YPR1 [YDR368W]

7. aldehyde dehydrogenase (2-methylbutanol, NADP) (No3) (r_0168No3)
   3.0864e-07 holo_prot_Q04894 + pmet_r_0168 => 2-methylbutanol + NADP(+)  (cytoplasm)
   Genes: ADH6 [YMR318C]

8. aldehyde dehydrogenase (2-phenylethanol, NADP) (arm) (arm_r_0171)
   H+ + NADPH + phenylacetaldehyde => pmet_r_0171  (cytoplasm)
   Genes: ADH7 [YCR105W] or ADH6 [YMR318C]

9. aldehyde dehydrogenase (2-phenylethanol, NADP) (No1) (r_0171No1)
   4.2735e-05 holo_prot_P25377 + pmet_r_0171 => 2-phenylethanol + NADP(+)  (cytoplasm)
   Genes: ADH7 [YCR105W]

10. aldehyde dehydrogenase (2-phenylethanol, NADP) (No2) (r_0171No2)
   3.0864e-07 holo_prot_Q04894 + pmet_r_0171 => 2-phenylethanol + NADP(+)  (cytoplasm)
   Genes: ADH6 [YMR318C]

11. aldehyde dehydrogenase (isoamyl alcohol, NADP) (arm) (arm_r_0181)
   3-methylbutanal + H+ + NADPH => pmet_r_0181  (cytoplasm)
   Genes: ADH7 [YCR105W] or ADH6 [YMR318C]

12. aldehyde dehydrogenase (isoamyl alcohol, NADP) (No1) (r_0181No1)
   2.8993e-08 holo_prot_P25377 + pmet_r_0181 => isoamylol + NADP(+)  (cytoplasm)
   Genes: ADH7 [YCR105W]

13. aldehyde dehydrogenase (isoamyl alcohol, NADP) (No2) (r_0181No2)
   3.0864e-07 holo_prot_Q04894 + pmet_r_0181 => isoamylol + NADP(+)  (cytoplasm)
   Genes: ADH6 [YMR318C]

14. aldehyde dehydrogenase (isobutyl alcohol, NADP) (arm) (arm_r_0184)
   H+ + isobutyraldehyde + NADPH => pmet_r_0184  (cytoplasm)
   Genes: ADH7 [YCR105W] or ADH6 [YMR318C]

15. aldehyde dehydrogenase (isobutyl alcohol, NADP) (No1) (r_0184No1)
   4.2735e-05 holo_prot_P25377 + pmet_r_0184 => isobutanol + NADP(+)  (cytoplasm)
   Genes: ADH7 [YCR105W]

16. aldehyde dehydrogenase (isobutyl alcohol, NADP) (No2) (r_0184No2)
   3.0864e-07 holo_prot_Q04894 + pmet_r_0184 => isobutanol + NADP(+)  (cytoplasm)
   Genes: ADH6 [YMR318C]

17. arabinose reductase (No1) (r_0205No1)
   H+ + L-arabinose + NADPH + 1.0443e-06 holo_prot_P38715 => L-arabinitol + NADP(+)  (cytoplasm)
   Genes: GRE3 [YHR104W]

18. D-sorbitol dehydrogenase (D-fructose producing) (arm) (arm_r_0323)
   D-glucitol + NAD => pmet_r_0323  (cytoplasm)
   Genes: SOR2 [YDL246C] or SOR1 [YJR159W]

19. D-sorbitol dehydrogenase (D-fructose producing) (No1) (r_0323No1)
   1.7253e-06 holo_prot_Q07786 + pmet_r_0323 => D-fructose + H+ + NADH  (cytoplasm)
   Genes: SOR2 [YDL246C]

20. D-sorbitol dehydrogenase (D-fructose producing) (No2) (r_0323No2)
   1.7253e-06 holo_prot_P35497 + pmet_r_0323 => D-fructose + H+ + NADH  (cytoplasm)
   Genes: SOR1 [YJR159W]

21. endopolygalacturonase (No1) (r_0365No1)
   H2O [extracellular] + pectin [extracellular] + 4.5687e-05 holo_prot_P47180 [cytoplasm] => D-galacturonate [extracellular]
   Genes: PGU1 [YJR153W]

22. L-lactaldehyde:NADP+ 1-oxidoreductase (arm) (arm_r_0688)
   H+ + methylglyoxal + NADPH => pmet_r_0688  (cytoplasm)
   Genes: GRE3 [YHR104W] or GRE2 [YOL151W]

23. L-lactaldehyde:NADP+ 1-oxidoreductase (No1) (r_0688No1)
   1.0443e-06 holo_prot_P38715 + pmet_r_0688 => (S)-lactaldehyde + NADP(+)  (cytoplasm)
   Genes: GRE3 [YHR104W]

24. L-lactaldehyde:NADP+ 1-oxidoreductase (No2) (r_0688No2)
   7.5689e-05 holo_prot_Q12068 + pmet_r_0688 => (S)-lactaldehyde + NADP(+)  (cytoplasm)
   Genes: GRE2 [YOL151W]

25. L-sorbitol dehydrogenase (L-sorbose-producing) (No1) (r_0691No1)
   L-glucitol + NAD + 1.7253e-06 holo_prot_P35497 => H+ + L-sorbose + NADH  (cytoplasm)
   Genes: SOR1 [YJR159W]

26. xylose reductase (No1) (r_1093No1)
   D-xylose + H+ + NADPH + 0.00098155 holo_prot_P38715 => NADP(+) + xylitol  (cytoplasm)
   Genes: GRE3 [YHR104W]

27. xylitol dehydrogenase (D-xyulose-forming) (No1) (r_1092No1)
   NAD + xylitol + 1.634e-06 holo_prot_Q07993 => D-xylulose + H+ + NADH  (cytoplasm)
   Genes: XYL2 [YLR070C]

28. xylulokinase (No1) (r_1094No1)
   ATP + D-xylulose + 0.00043403 holo_prot_P42826 => ADP + D-xylulose 5-phosphate + H+  (cytoplasm)
   Genes: XKS1 [YGR194C]

29. ribulose 5-phosphate 3-epimerase (reversible) (No1) (r_0984_REVNo1)
   D-xylulose 5-phosphate + 2.4474e-06 holo_prot_P46969 => D-ribulose 5-phosphate  (cytoplasm)
   Genes: RPE1 [YJL121C]

30. ribulose 5-phosphate 3-epimerase (No1) (r_0984No1)
   D-ribulose 5-phosphate + 2.4474e-06 holo_prot_P46969 => D-xylulose 5-phosphate  (cytoplasm)
   Genes: RPE1 [YJL121C]

31. UTP-glucose-1-phosphate uridylyltransferase (arm) (arm_r_1084)
   D-glucose 1-phosphate + H+ + UTP => pmet_r_1084  (cytoplasm)
   Genes: YHL012W or UGP1 [YKL035W]

32. UTP-glucose-1-phosphate uridylyltransferase (No1) (r_1084No1)
   2.9728e-06 holo_prot_P38709 + pmet_r_1084 => diphosphate + UDP-D-glucose  (cytoplasm)
   Genes: YHL012W

33. UTP-glucose-1-phosphate uridylyltransferase (reversible) (arm) (arm_r_1084_REV)
   diphosphate + UDP-D-glucose => pmet_r_1084_REV  (cytoplasm)
   Genes: YHL012W or UGP1 [YKL035W]

34. UTP-glucose-1-phosphate uridylyltransferase (reversible) (No1) (r_1084_REVNo1)
   4.3745e-05 holo_prot_P38709 + pmet_r_1084_REV => D-glucose 1-phosphate + H+ + UTP  (cytoplasm)
   Genes: YHL012W

35. UTP-glucose-1-phosphate uridylyltransferase (reversible) (No2) (r_1084_REVNo2)
   1.0288e-05 holo_prot_P32861 + pmet_r_1084_REV => D-glucose 1-phosphate + H+ + UTP  (cytoplasm)
   Genes: UGP1 [YKL035W]

36. UTP-glucose-1-phosphate uridylyltransferase (No2) (r_1084No2)
   1.0288e-05 holo_prot_P32861 + pmet_r_1084 => diphosphate + UDP-D-glucose  (cytoplasm)
   Genes: UGP1 [YKL035W]

Genes: YPR1, GRE3, ADH7, ADH6, SOR2, SOR1, PGU1, GRE2, RPE1, YHL012W, UGP1, XYL2, XKS1